Protein homeostasis > ubiquitin-proteasome system > ubiquitin-fold protein conjugation > Cullin-based ubiquitylation complexes > CUL3-BTB E3 ubiquitin ligase complexes > BTB/POZ substrate adaptor activities > substrate adaptor (NPY)
Aegilops tauschii, MapMan bin assignment (PLAZA 5.0)

Identifier: 19.2.2.8.2.2.8
Parent bin: Protein homeostasis > ubiquitin-proteasome system > ubiquitin-fold protein conjugation > Cullin-based ubiquitylation complexes > CUL3-BTB E3 ubiquitin ligase complexes > BTB/POZ substrate adaptor activities

Genes assigned to this bin (5):
AET5Gv20200800, AET4Gv20637400, AET5Gv20540900, AET4Gv20164200, AET7Gv20377600
